Organism: Phocaeicola salanitronis DSM 18170, genome GCF_000190575.1 (Bacteroidota); 9 of 15 orthologous groups of one pathway present.

- AccB, Biotin carboxyl carrier protein (COG0511): BACSA_RS04100 (WP_013616855.1, 173 aa), BACSA_RS14750 (WP_013618831.1, 142 aa)
- FabD, Malonyl CoA-acyl carrier protein transacylase (COG0331; EC 2.3.1.39): BACSA_RS15060 (WP_013618893.1, 294 aa)
- FabH, 3-oxoacyl-[acyl-carrier-protein] synthase III (COG0332; EC 2.3.1.41;EC 2.3.1.180): BACSA_RS05340 (WP_013617095.1, 379 aa), BACSA_RS13685 (WP_041584043.1, 334 aa), BACSA_RS18580 (WP_013619558.1, 380 aa)
- FabG, 3-oxoacyl-[acyl-carrier-protein] reductase (COG1028; EC 1.1.1.100): BACSA_RS01185 (WP_013616303.1, 283 aa), BACSA_RS03705 (WP_013616780.1, 273 aa), BACSA_RS09650 (WP_013617920.1, 257 aa), BACSA_RS12195 (WP_013618397.1, 264 aa), BACSA_RS14970 (WP_013618874.1, 248 aa), BACSA_RS15515 (WP_013618976.1, 271 aa), BACSA_RS16550 (WP_013619168.1, 247 aa), BACSA_RS17415 (WP_013619338.1, 275 aa)
- FabA, 3-hydroxymyristoyl/3-hydroxydecanoyl-[acyl carrier protein] dehydratase (COG0764; EC 4.2.1.59): BACSA_RS17075 (WP_013619268.1, 461 aa)
- FabI, Enoyl-[acyl-carrier-protein] reductase (COG0623; EC 1.3.1.9): BACSA_RS08265 (WP_013617658.1, 285 aa)
- FabB, 3-oxoacyl-[acyl-carrier-protein] synthase (COG0304; EC 2.3.1.41): BACSA_RS11175 (WP_013618212.1, 421 aa), BACSA_RS16525 (WP_013619163.1, 406 aa)
- CaiA, Acyl-CoA dehydrogenase (COG1960; EC 1.3.99.-): BACSA_RS13130 (WP_013618521.1, 569 aa)
- AcpP, Acyl carrier protein (COG0236): BACSA_RS11170 (WP_007567505.1, 78 aa), BACSA_RS16530 (WP_013619164.1, 82 aa)
Not found in this genome: AccA (COG0825), AccC (COG0439), AccD (COG0777), PaaJ (COG0183), FadB (COG1250), CaiD (COG1024)

Pathway or system: Fatty acids biosynthesis.
